Organism: Sphingomonas aerolata. Proteins placed by automatic annotation (unreviewed entries).

Sub-pathway: glutaryl-CoA from L-lysine
Step 6 of 6: dihydrolipoyllysine-residue succinyltransferase (EC 2.3.1.61). Genes: C8J24_1984 (A0A2T4YQG7)
  N(6)-[(R)-dihydrolipoyl]-L-lysyl-[protein] + succinyl-CoA = N(6)-[(R)-S(8)-succinyldihydrolipoyl]-L-lysyl-[protein] + CoA [RHEA:15213]

Pathway: L-lysine degradation via saccharopine pathway (amino-acid degradation) in Sphingomonas aerolata.
